A KEGG organism pathway
Organism: Gemmatimonas aurantiaca (Prokaryotes > Bacteria > Gemmatimonadota > Gemmatimonas)
Genes are placed on KEGG's reference pathway by orthology. The organism may not use every step.

## Genes
- recJ (GAU_1889): single-stranded-DNA-specific exonuclease [K07462; EC 3.1.-.-]
- ssb (GAU_1948): single-strand binding protein [K03111]
- ssb (GAU_1814): single-strand binding protein [K03111]
- recF (GAU_0815): DNA replication and repair protein RecF [K03629]
- recO (GAU_1490): DNA repair protein RecO [K03584]
- recR (GAU_1114): recombination protein RecR [K06187]
- recA (GAU_1917): RecA protein [K03553]
- GAU_2731: RecA protein homolog [K03553]
- ruvA (GAU_0633): Holliday junction DNA helicase RuvA [K03550]
- ruvB (GAU_0629): Holliday junction DNA helicase RuvB [K03551; EC 5.6.2.4]
- ruvC (GAU_0634): Holliday junction endonuclease RuvC [K01159; EC 3.1.21.10]
- recG (GAU_1443): ATP-dependent DNA helicase RecG [K03655; EC 5.6.2.4]
- GAU_0179: hypothetical protein [K03655; EC 5.6.2.4]
- recB (GAU_3176): exodeoxyribonuclease V beta subunit [K03582; EC 3.1.11.5]
- recC (GAU_3177): exodeoxyribonuclease V gamma subunit [K03583; EC 3.1.11.5]
- recD (GAU_3175): exodeoxyribonuclease V alpha subunit [K03581; EC 3.1.11.5]
- dnaE (GAU_0737): DNA polymerase III alpha subunit [K02337; EC 2.7.7.7]
- dnaN (GAU_0002): DNA polymerase III beta subunit [K02338; EC 2.7.7.7]
- dnaX (GAU_1112): DNA polymerase III gamma and tau subunit [K02343; EC 2.7.7.7]
- holA (GAU_3913): putative DNA polymerase III delta subunit [K02340; EC 2.7.7.7]
- holB (GAU_2225): DNA polymerase III delta' subunit [K02341; EC 2.7.7.7]
- dnaQ (GAU_1880): DNA polymerase III epsilon subunit [K02342; EC 2.7.7.7]
- GAU_2562: exonuclease [K02342; EC 2.7.7.7]
- priA (GAU_0925): primosomal protein N' [K04066; EC 5.6.2.4]

Name of this pathway: Homologous recombination - Gemmatimonas aurantiaca
KEGG pathway gau03440
Class: Genetic Information Processing > Replication and repair
